Cell wall organisation > lignin > monolignol biosynthesis > Cyt-P450 hydroxylase electron supply > NADPH:cytochrome P450 reductase (CPR)
Lolium perenne, MapMan bin assignment (PLAZA 5.0)

Identifier: 21.6.1.10.1
Parent bin: Cell wall organisation > lignin > monolignol biosynthesis > Cyt-P450 hydroxylase electron supply

Genes assigned to this bin (3):
- V3.Lp_chr2_0G22956
- V3.Lp_chr5_0G18478
- V3.Lp_chr7_0.1G6470
